Organism: Glycine max
Source: MapMan bin assignment (MapMan store resource 533)

Component SMU1 (5):
glyma.02g156300, glyma.04g149500, LOC100775852, LOC100782417, LOC100792582

Component SMU2 (2):
- LOC100526981 (suppressor of mec-8 and unc-52 protein homolog 2)
- LOC100775354 (suppressor of mec-8 and unc-52 protein homolog 2)

MapMan bin: RNA processing > pre-RNA splicing > spliceosome-associated non-snRNP factor activities > SMU splicing factor complex
Identifier: 16.1.4.12
Parent bin: RNA processing > pre-RNA splicing > spliceosome-associated non-snRNP factor activities
Child terms with annotated genes: RNA processing > pre-RNA splicing > spliceosome-associated non-snRNP factor activities > SMU splicing factor complex > component SMU1 (5); RNA processing > pre-RNA splicing > spliceosome-associated non-snRNP factor activities > SMU splicing factor complex > component SMU2 (2)
